D-xylose degradation in Diaporthe helianthi

Class: Carbohydrate metabolism. Proteins placed by automatic annotation (unreviewed entries).

Other members. Genes: DHEL01_v205218 (A0A2P5I1K0)
